# Purine metabolism - Pleomorphomonas sp. SM30
KEGG pathway pleo00230
Organism: Pleomorphomonas sp. SM30 (Prokaryotes > Bacteria > Alphaproteobacteria > Pleomorphomonas)
The steps and any description are KEGG's general ones. This genome's genes are matched to them by orthology.
Class: Metabolism > Nucleotide metabolism

## De novo purine biosynthesis, PRPP + glutamine => IMP (module M00048, complete in this genome)
1. 5-Phospho-alpha-D-ribose 1-diphosphate + L-Glutamine => 5-Phosphoribosylamine. 5-Phosphoribosylamine + Diphosphate + L-Glutamate <=> L-Glutamine + 5-Phospho-alpha-D-ribose 1-diphosphate + H2O (R01072, EC 2.4.2.14). Catalysed by amidophosphoribosyltransferase: purF (OHA_1_00100).
2. 5-Phosphoribosylamine => 5'-Phosphoribosylglycinamide. ATP + 5-Phosphoribosylamine + Glycine <=> ADP + Orthophosphate + 5'-Phosphoribosylglycinamide (R04144, EC 6.3.4.13). Catalysed by phosphoribosylamine---glycine ligase: purD (OHA_1_01855).
3. 5'-Phosphoribosylglycinamide => 5'-Phosphoribosyl-N-formylglycinamide. 10-Formyltetrahydrofolate + 5'-Phosphoribosylglycinamide <=> Tetrahydrofolate + 5'-Phosphoribosyl-N-formylglycinamide (R04325, EC 2.1.2.2). Catalysed by phosphoribosylglycinamide formyltransferase 1: purN (OHA_1_00208).
4. 5'-Phosphoribosyl-N-formylglycinamide => 2-(Formamido)-N1-(5'-phosphoribosyl)acetamidine. ATP + 5'-Phosphoribosyl-N-formylglycinamide + L-Glutamine + H2O <=> ADP + Orthophosphate + 2-(Formamido)-N1-(5'-phosphoribosyl)acetamidine + L-Glutamate (R04463, EC 6.3.5.3). Catalysed by phosphoribosylformylglycinamidine synthase subunit PurS: OHA_1_01117; phosphoribosylformylglycinamidine synthase subunit PurQ / glutaminase: purQ (OHA_1_01120); phosphoribosylformylglycinamidine synthase subunit PurL: purL_2 (OHA_1_01124).
5. 2-(Formamido)-N1-(5'-phosphoribosyl)acetamidine => Aminoimidazole ribotide. ATP + 2-(Formamido)-N1-(5'-phosphoribosyl)acetamidine <=> ADP + Orthophosphate + Aminoimidazole ribotide (R04208, EC 6.3.3.1). Catalysed by phosphoribosylformylglycinamidine cyclo-ligase: purM (OHA_1_00210).
6. Aminoimidazole ribotide => 5-Carboxyamino-1-(5-phospho-D-ribosyl)imidazole. ATP + Aminoimidazole ribotide + HCO3- <=> ADP + Orthophosphate + 5-Carboxyamino-1-(5-phospho-D-ribosyl)imidazole (R07404, EC 6.3.4.18). Catalysed by 5-(carboxyamino)imidazole ribonucleotide synthase: purK (OHA_1_03651).
7. 5-Carboxyamino-1-(5-phospho-D-ribosyl)imidazole <=> 1-(5-Phospho-D-ribosyl)-5-amino-4-imidazolecarboxylate (R07405, EC 5.4.99.18). Catalysed by 5-(carboxyamino)imidazole ribonucleotide mutase: purE (OHA_1_03650).
8. 1-(5-Phospho-D-ribosyl)-5-amino-4-imidazolecarboxylate <=> 1-(5'-Phosphoribosyl)-5-amino-4-(N-succinocarboxamide)-imidazole. ATP + 1-(5-Phospho-D-ribosyl)-5-amino-4-imidazolecarboxylate + L-Aspartate <=> ADP + Orthophosphate + 1-(5'-Phosphoribosyl)-5-amino-4-(N-succinocarboxamide)-imidazole (R04591, EC 6.3.2.6). Catalysed by phosphoribosylaminoimidazole-succinocarboxamide synthase: purC (OHA_1_01116).
9. 1-(5'-Phosphoribosyl)-5-amino-4-(N-succinocarboxamide)-imidazole <=> 1-(5'-Phosphoribosyl)-5-amino-4-imidazolecarboxamide. 1-(5'-Phosphoribosyl)-5-amino-4-(N-succinocarboxamide)-imidazole <=> Fumarate + 1-(5'-Phosphoribosyl)-5-amino-4-imidazolecarboxamide (R04559, EC 4.3.2.2). Catalysed by adenylosuccinate lyase: fumC (OHA_1_00027).
10. 1-(5'-Phosphoribosyl)-5-amino-4-imidazolecarboxamide => 1-(5'-Phosphoribosyl)-5-formamido-4-imidazolecarboxamide. 10-Formyltetrahydrofolate + 1-(5'-Phosphoribosyl)-5-amino-4-imidazolecarboxamide <=> Tetrahydrofolate + 1-(5'-Phosphoribosyl)-5-formamido-4-imidazolecarboxamide (R04560, EC 2.1.2.3). Catalysed by phosphoribosylaminoimidazolecarboxamide formyltransferase / IMP cyclohydrolase: purH (OHA_1_02682).
11. 1-(5'-Phosphoribosyl)-5-formamido-4-imidazolecarboxamide <=> IMP. IMP + H2O <=> 1-(5'-Phosphoribosyl)-5-formamido-4-imidazolecarboxamide (R01127, EC 3.5.4.10). Catalysed by phosphoribosylaminoimidazolecarboxamide formyltransferase / IMP cyclohydrolase: purH.

## Adenine ribonucleotide degradation, AMP => Urate (module M00958, complete in this genome)
1. AMP => IMP. Reaction R00181. No gene is listed for this step.
2. IMP => Inosine. IMP + H2O <=> Inosine + Orthophosphate (R01126, EC 3.1.3.5). Catalysed by 5'/3'-nucleotidase: surE_1 (OHA_1_00624), surE_2 (OHA_1_01698); 5'-nucleotidase / UDP-sugar diphosphatase: yfkN (OHA_1_03493).
3. From the substrate of step 1: AMP => Adenosine. AMP + H2O <=> Adenosine + Orthophosphate (R00183, EC 3.1.3.5). Catalysed by 5'/3'-nucleotidase: surE_1, surE_2; 5'-nucleotidase / UDP-sugar diphosphatase: yfkN.
4. Adenosine => Inosine. Adenosine + H2O <=> Inosine + Ammonia (R01560, EC 3.5.4.4). Catalysed by adenosine deaminase: add2 (OHA_1_02794); purine-nucleoside/S-methyl-5'-thioadenosine phosphorylase / adenosine deaminase: yfiH (OHA_1_02217).
5. Inosine <=> Hypoxanthine. Inosine + Orthophosphate <=> Hypoxanthine + alpha-D-Ribose 1-phosphate (R01863, EC 2.4.2.1). Catalysed by purine-nucleoside phosphorylase: punA (OHA_1_02799); purine-nucleoside/S-methyl-5'-thioadenosine phosphorylase / adenosine deaminase: yfiH.
6. Hypoxanthine => Xanthine. Hypoxanthine + NAD+ + H2O <=> Xanthine + NADH + H+ (R01768, EC 1.17.1.4). Catalysed by xanthine dehydrogenase small subunit: hcrC (OHA_1_00579); xanthine dehydrogenase large subunit: xdhA (OHA_1_00580).
7. Xanthine => Urate. Xanthine + NAD+ + H2O <=> Urate + NADH + H+ (R02103, EC 1.17.1.4). Catalysed by xanthine dehydrogenase small subunit: hcrC; xanthine dehydrogenase large subunit: xdhA.

## Guanine ribonucleotide biosynthesis, IMP => GDP,GTP (module M00050, complete in this genome)
1. IMP => Xanthosine 5'-phosphate. IMP + NAD+ + H2O <=> Xanthosine 5'-phosphate + NADH + H+ (R01130, EC 1.1.1.205). Catalysed by IMP dehydrogenase: guaB (OHA_1_01053).
2. Xanthosine 5'-phosphate => GMP. ATP + Xanthosine 5'-phosphate + Ammonia <=> AMP + Diphosphate + GMP (R01230, EC 6.3.5.2). Catalysed by GMP synthase (glutamine-hydrolysing): guaA_1 (OHA_1_01047), guaA_2 (OHA_1_03319). Alternatively: ATP + Xanthosine 5'-phosphate + L-Glutamine + H2O <=> AMP + Diphosphate + GMP + L-Glutamate (R01231, EC 6.3.5.2). Catalysed by GMP synthase (glutamine-hydrolysing): guaA_1, guaA_2.
3. GMP <=> GDP. ATP + GMP <=> ADP + GDP (R00332, EC 2.7.4.8). Catalysed by guanylate kinase: gmk (OHA_1_00839).
4. GDP <=> GTP. ATP + GDP <=> ADP + GTP (R00330, EC 2.7.4.6). Catalysed by nucleoside-diphosphate kinase: ndk (OHA_1_01013).

## Adenine ribonucleotide biosynthesis, IMP => ADP,ATP (module M00049, complete in this genome)
1. IMP => N6-(1,2-Dicarboxyethyl)-AMP. GTP + IMP + L-Aspartate <=> GDP + Orthophosphate + N6-(1,2-Dicarboxyethyl)-AMP (R01135, EC 6.3.4.4). Catalysed by adenylosuccinate synthase: purA (OHA_1_03727).
2. N6-(1,2-Dicarboxyethyl)-AMP => AMP. N6-(1,2-Dicarboxyethyl)-AMP <=> Fumarate + AMP (R01083, EC 4.3.2.2). Catalysed by adenylosuccinate lyase: fumC.
3. AMP <=> ADP. ATP + AMP <=> 2 ADP (R00127, EC 2.7.4.3). Catalysed by adenylate kinase: adk (OHA_1_01261).
4. ADP <=> ATP. ATP + NDP <=> ADP + Nucleoside triphosphate (R00331, EC 2.7.4.6). Catalysed by nucleoside-diphosphate kinase: ndk.

## Guanine ribonucleotide degradation, GMP => Urate (module M00959, complete in this genome)
1. GMP => Guanosine. GMP + H2O <=> Guanosine + Orthophosphate (R01227, EC 3.1.3.5). Catalysed by 5'/3'-nucleotidase: surE_1, surE_2; 5'-nucleotidase / UDP-sugar diphosphatase: yfkN.
2. Guanosine <=> Guanine. Guanosine + Orthophosphate <=> Guanine + alpha-D-Ribose 1-phosphate (R02147, EC 2.4.2.1). Catalysed by purine-nucleoside phosphorylase: punA; purine-nucleoside/S-methyl-5'-thioadenosine phosphorylase / adenosine deaminase: yfiH.
3. Guanine => Xanthine. Guanine + H2O <=> Xanthine + Ammonia (R01676, EC 3.5.4.3). Catalysed by guanine deaminase: guaD_2 (OHA_1_01720).
4. Xanthine => Urate. Reaction R02103 (hcrC, xdhA), as in step 7 of module M00958.

## Purine degradation, xanthine => urea (module M00546, partly present)
1. Xanthine => Urate. Reaction R02103 (hcrC, xdhA), as in step 7 of module M00958.
2. Urate => 5-Hydroxyisourate. Urate + NADH + H+ + Oxygen <=> 5-Hydroxyisourate + NAD+ + H2O (R09514, EC 1.14.13.113). Catalysed by FAD-dependent urate hydroxylase: OHA_1_01485, OHA_1_00486, OHA_1_01086.
3. 5-Hydroxyisourate => 5-Hydroxy-2-oxo-4-ureido-2,5-dihydro-1H-imidazole-5-carboxylate. 5-Hydroxyisourate + H2O <=> 5-Hydroxy-2-oxo-4-ureido-2,5-dihydro-1H-imidazole-5-carboxylate (R06601, EC 3.5.2.17). Catalysed by 5-hydroxyisourate hydrolase: pucM (OHA_1_00578).
4. 5-Hydroxy-2-oxo-4-ureido-2,5-dihydro-1H-imidazole-5-carboxylate => (S)-Allantoin. 5-Hydroxy-2-oxo-4-ureido-2,5-dihydro-1H-imidazole-5-carboxylate <=> (S)-Allantoin + CO2 (R06604, EC 4.1.1.97). Catalysed by 2-oxo-4-hydroxy-4-carboxy-5-ureidoimidazoline decarboxylase: pucL (OHA_1_00640).
5. (S)-Allantoin <=> Allantoate. (S)-Allantoin + H2O <=> Allantoate (R02425, EC 3.5.2.5). Catalysed by allantoinase: OHA_1_01083, OHA_1_00165.
6. Allantoate <=> Urea. Reaction R02422. No gene is listed for this step.

## Deoxyribonucleotide biosynthesis, ADP/GDP/CDP/UDP => dATP/dGTP/dCTP/dUTP (module M00053, partly present)
1. ADP => dADP. dADP + Thioredoxin disulfide + H2O <=> Thioredoxin + ADP (R02017, EC 1.17.4.1). Catalysed by ribonucleoside-diphosphate reductase alpha chain: nrdJ (OHA_1_00289).
2. dADP <=> dATP. ATP + dADP <=> ADP + dATP (R01137, EC 2.7.4.6). Catalysed by nucleoside-diphosphate kinase: ndk.
3. New starting compound: GDP => dGDP. dGDP + Thioredoxin disulfide + H2O <=> GDP + Thioredoxin (R02019, EC 1.17.4.1). Catalysed by ribonucleoside-diphosphate reductase alpha chain: nrdJ.
4. dGDP <=> dGTP. ATP + dGDP <=> ADP + dGTP (R01857, EC 2.7.4.6). Catalysed by nucleoside-diphosphate kinase: ndk.
5. New starting compound: CDP => dCDP. dCDP + Thioredoxin disulfide + H2O <=> Thioredoxin + CDP (R02024, EC 1.17.4.1). Catalysed by ribonucleoside-diphosphate reductase alpha chain: nrdJ.
6. dCDP => dCTP. ATP + dCDP <=> ADP + dCTP (R02326, EC 2.7.4.6). Catalysed by nucleoside-diphosphate kinase: ndk.
7. New starting compound: UDP => dUDP. dUDP + Thioredoxin disulfide + H2O <=> Thioredoxin + UDP (R02018, EC 1.17.4.1). Catalysed by ribonucleoside-diphosphate reductase alpha chain: nrdJ.
8. dUDP => dUTP. ATP + dUDP <=> ADP + dUTP (R02331, EC 2.7.4.6). Catalysed by nucleoside-diphosphate kinase: ndk.

## Further reactions
- D-Ribose 5-phosphate => 5-Phospho-alpha-D-ribose 1-diphosphate. ATP + D-Ribose 5-phosphate <=> AMP + 5-Phospho-alpha-D-ribose 1-diphosphate (R01049, EC 2.7.6.1). Catalysed by ribose-phosphate pyrophosphokinase: prs (OHA_1_02220).
- 1-(5'-Phosphoribosyl)-5-amino-4-imidazolecarboxamide <=> 5-Amino-4-imidazolecarboxyamide. 1-(5'-Phosphoribosyl)-5-amino-4-imidazolecarboxamide + Diphosphate <=> 5-Amino-4-imidazolecarboxyamide + 5-Phospho-alpha-D-ribose 1-diphosphate (R04378, EC 2.4.2.7). Catalysed by adenine phosphoribosyltransferase: apt (OHA_1_04124).
- AMP => Adenine. AMP + H2O <=> Adenine + D-Ribose 5-phosphate (R00182, EC 3.2.2.4). Catalysed by AMP nucleosidase: amn (OHA_1_01794).
- Adenine => Hypoxanthine. Adenine + H2O <=> Hypoxanthine + Ammonia (R01244, EC 3.5.4.2). Catalysed by adenine deaminase: ade (OHA_1_01949).
- Hypoxanthine => IMP. IMP + Diphosphate <=> Hypoxanthine + 5-Phospho-alpha-D-ribose 1-diphosphate (R01132, EC 2.4.2.8). Catalysed by hypoxanthine phosphoribosyltransferase: hpt (OHA_1_02731).
- Adenine <=> Deoxyadenosine. Deoxyadenosine + Orthophosphate <=> Adenine + 2-Deoxy-D-ribose 1-phosphate (R02557, EC 2.4.2.1). Catalysed by purine-nucleoside phosphorylase: punA.
- dAMP <=> dADP. ATP + dAMP <=> ADP + dADP (R01547, EC 2.7.4.3). Catalysed by adenylate kinase: adk.
- dAMP <=> Deoxyadenosine. dAMP + H2O <=> Deoxyadenosine + Orthophosphate (R02088, EC 3.1.3.5, 3.1.3.89). Catalysed by 5'/3'-nucleotidase: surE_1, surE_2; 5'-nucleotidase: OHA_1_00606; 5'-nucleotidase / UDP-sugar diphosphatase: yfkN.
- Deoxyadenosine => Deoxyinosine. Deoxyadenosine + H2O <=> Deoxyinosine + Ammonia (R02556, EC 3.5.4.4). Catalysed by adenosine deaminase: add2.
- Deoxyinosine <=> Hypoxanthine. Deoxyinosine + Orthophosphate <=> Hypoxanthine + 2-Deoxy-D-ribose 1-phosphate (R02748, EC 2.4.2.1). Catalysed by purine-nucleoside phosphorylase: punA.
- AMP <=> Adenine. AMP + Diphosphate <=> Adenine + 5-Phospho-alpha-D-ribose 1-diphosphate (R00190, EC 2.4.2.7). Catalysed by adenine phosphoribosyltransferase: apt.
- Adenosine <=> Adenine. Adenosine + Orthophosphate <=> Adenine + alpha-D-Ribose 1-phosphate (R01561, EC 2.4.2.1). Catalysed by purine-nucleoside phosphorylase: punA; purine-nucleoside/S-methyl-5'-thioadenosine phosphorylase / adenosine deaminase: yfiH.
- Xanthine => Xanthosine 5'-phosphate. Xanthosine 5'-phosphate + Diphosphate <=> Xanthine + 5-Phospho-alpha-D-ribose 1-diphosphate (R02142, EC 2.4.2.22, 2.4.2.8). Catalysed by hypoxanthine phosphoribosyltransferase: hpt; xanthine phosphoribosyltransferase: gpt (OHA_1_00058).
- Xanthosine 5'-phosphate => Xanthosine. Xanthosine 5'-phosphate + H2O <=> Xanthosine + Orthophosphate (R02719, EC 3.1.3.5). Catalysed by 5'/3'-nucleotidase: surE_1, surE_2; 5'-nucleotidase / UDP-sugar diphosphatase: yfkN.
- Xanthosine <=> Xanthine. Xanthosine + Orthophosphate <=> Xanthine + alpha-D-Ribose 1-phosphate (R02297, EC 2.4.2.1). Catalysed by purine-nucleoside phosphorylase: punA.
- (S)-Allantoin <=> (R)(-)-Allantoin (R03925, EC 5.1.99.3). Catalysed by allantoin racemase: OHA_1_02866, OHA_1_02973.
- Allantoate => (S)-Ureidoglycine. Allantoate + H2O <=> (S)-Ureidoglycine + Ammonia + CO2 (R02423, EC 3.5.3.9). Catalysed by allantoate deiminase: amaB_1 (OHA_1_00641).
- Urea => HCO3- + Ammonia. Urea + 2 H2O <=> HCO3- + 2 Ammonia (R13420, EC 3.5.1.5). Catalysed by urease subunit alpha: ureC (OHA_2_00081), ureC1 (OHA_1_02716); urease subunit beta: ureB1 (OHA_1_02713); urease subunit gamma: ureA (OHA_1_02711); urease subunit gamma/beta: ureA (OHA_2_00080).
- Oxamate => Oxalate + Ammonia. Oxamate + H2O <=> Oxalate + Ammonia (R11617, EC 3.5.1.126). Catalysed by oxamate amidohydrolase: ywrD (OHA_2_00015).
- ATP => AMP. ATP + H2O <=> AMP + Diphosphate (R00087, EC 3.6.1.9). Catalysed by nucleoside triphosphate diphosphatase: mazG (OHA_1_00905).
- ATP => 3',5'-Cyclic AMP. ATP <=> 3',5'-Cyclic AMP + Diphosphate (R00089, EC 4.6.1.1). Catalysed by adenylate cyclase: OHA_1_01308, cyaA_2 (OHA_1_01353), cyaA_1 (OHA_1_01041).
- 3',5'-Cyclic AMP => AMP. 3',5'-Cyclic AMP + H2O <=> AMP (R00191, EC 3.1.4.53). Catalysed by 3',5'-cyclic-AMP phosphodiesterase: cpdA (OHA_1_00369).
- Guanine => GMP. GMP + Diphosphate <=> Guanine + 5-Phospho-alpha-D-ribose 1-diphosphate (R01229, EC 2.4.2.22, 2.4.2.8). Catalysed by hypoxanthine phosphoribosyltransferase: hpt; xanthine phosphoribosyltransferase: gpt.
- dGTP => dGMP. dGTP + H2O <=> dGMP + Diphosphate (R01855, EC 3.6.1.-). Catalysed by XTP/dITP diphosphohydrolase: OHA_1_03585.
- dGMP <=> Deoxyguanosine. dGMP + H2O <=> Deoxyguanosine + Orthophosphate (R01968, EC 3.1.3.5, 3.1.3.89). Catalysed by 5'/3'-nucleotidase: surE_1, surE_2; 5'-nucleotidase: OHA_1_00606; 5'-nucleotidase / UDP-sugar diphosphatase: yfkN.
- dGMP <=> dGDP. ATP + dGMP <=> ADP + dGDP (R02090, EC 2.7.4.8). Catalysed by guanylate kinase: gmk.
- N6-Succino-2-amino-2'-deoxyadenylate => dZMP. N6-Succino-2-amino-2'-deoxyadenylate <=> dZMP + Fumarate (R12851, EC 4.3.2.2). Catalysed by adenylosuccinate lyase: fumC.
- dZMP => dZDP. dZMP + ATP <=> dZDP + ADP (R12852, EC 2.7.4.8). Catalysed by guanylate kinase: gmk.
- dZDP => dZTP. dZDP + ATP <=> dZTP + ADP (R12853, EC 2.7.4.6). Catalysed by nucleoside-diphosphate kinase: ndk.
- Deoxyguanosine <=> Guanine. Deoxyguanosine + Orthophosphate <=> Guanine + 2-Deoxy-D-ribose 1-phosphate (R01969, EC 2.4.2.1). Catalysed by purine-nucleoside phosphorylase: punA.
- dGTP => Deoxyguanosine. dGTP + H2O <=> Deoxyguanosine + Triphosphate (R01856, EC 3.1.5.1). Catalysed by dGTPase: dgt (OHA_1_01180).
- GTP => GMP. GTP + H2O <=> GMP + Diphosphate (R00426, EC 3.6.1.9). Catalysed by nucleoside triphosphate diphosphatase: mazG.
- GTP => Guanosine 3'-diphosphate 5'-triphosphate. ATP + GTP <=> AMP + Guanosine 3'-diphosphate 5'-triphosphate (R00429, EC 2.7.6.5). Catalysed by GTP diphosphokinase / guanosine-3',5'-bis(diphosphate) 3'-diphosphatase: rsh_1 (OHA_1_00736).
- Guanosine 3'-diphosphate 5'-triphosphate <=> Guanosine 3',5'-bis(diphosphate). Guanosine 3'-diphosphate 5'-triphosphate + H2O <=> Guanosine 3',5'-bis(diphosphate) + Orthophosphate (R03409, EC 3.6.1.11, 3.6.1.40). Catalysed by exopolyphosphatase / guanosine-5'-triphosphate,3'-diphosphate pyrophosphatase: gppA (OHA_1_00215), ppx (OHA_1_01056).
- Guanosine 3',5'-bis(diphosphate) <=> GDP. Guanosine 3',5'-bis(diphosphate) + H2O <=> GDP + Diphosphate (R00336, EC 3.1.7.2). Catalysed by GTP diphosphokinase / guanosine-3',5'-bis(diphosphate) 3'-diphosphatase: rsh_1.
- GTP => 3',5'-Cyclic GMP. GTP <=> 3',5'-Cyclic GMP + Diphosphate (R00434, EC 4.6.1.1). Catalysed by adenylate cyclase: OHA_1_01308, cyaA_2, cyaA_1.
- IDP <=> ITP. ATP + IDP <=> ADP + ITP (R00722, EC 2.7.4.6). Catalysed by nucleoside-diphosphate kinase: ndk.
- ITP => IMP. ITP + H2O <=> IMP + Diphosphate (R00720, EC 3.6.1.66). Catalysed by XTP/dITP diphosphohydrolase: OHA_1_03585; nucleoside triphosphate diphosphatase: mazG.
- alpha-D-Ribose 1-phosphate <=> D-Ribose 5-phosphate (R01057, EC 5.4.2.2, 5.4.2.7). Catalysed by phosphoglucomutase: pgm (OHA_1_00903); phosphopentomutase: deoB (OHA_1_02795); phosphomannomutase / phosphoglucomutase: algC (OHA_1_01727).
- XTP => Xanthosine 5'-phosphate. XTP + H2O <=> Xanthosine 5'-phosphate + Diphosphate (R02720, EC 3.6.1.66). Catalysed by XTP/dITP diphosphohydrolase: OHA_1_03585.
- dIDP <=> dITP. ATP + dIDP <=> ADP + dITP (R03530, EC 2.7.4.6). Catalysed by nucleoside-diphosphate kinase: ndk.
- dITP => 2'-Deoxyinosine 5'-phosphate. dITP + H2O <=> 2'-Deoxyinosine 5'-phosphate + Diphosphate (R03531, EC 3.6.1.66). Catalysed by XTP/dITP diphosphohydrolase: OHA_1_03585.
- 2',3'-Cyclic AMP => 3'-AMP. 2',3'-Cyclic AMP + H2O <=> 3'-AMP (R03537, EC 3.1.4.16). Catalysed by 2',3'-cyclic-nucleotide 2'-phosphodiesterase / 3'-nucleotidase: cpdB (OHA_1_00701); 2',3'-cyclic-nucleotide 2'-phosphodiesterase: OHA_1_03701.
- 3'-AMP => Adenosine. 3'-AMP + H2O <=> Adenosine + Orthophosphate (R01562, EC 3.1.3.6). Catalysed by 2',3'-cyclic-nucleotide 2'-phosphodiesterase / 3'-nucleotidase: cpdB; 5'/3'-nucleotidase: surE_1, surE_2.
- 2',3'-Cyclic GMP => Guanosine 3'-phosphate. 2',3'-Cyclic GMP + H2O <=> Guanosine 3'-phosphate (R05135, EC 3.1.4.16). Catalysed by 2',3'-cyclic-nucleotide 2'-phosphodiesterase / 3'-nucleotidase: cpdB; 2',3'-cyclic-nucleotide 2'-phosphodiesterase: OHA_1_03701.
- Guanosine 3'-phosphate => Guanosine. Guanosine 3'-phosphate + H2O <=> Guanosine + Orthophosphate (R02148, EC 3.1.3.6). Catalysed by 2',3'-cyclic-nucleotide 2'-phosphodiesterase / 3'-nucleotidase: cpdB; 5'/3'-nucleotidase: surE_1, surE_2.
- Sulfate => Adenylyl sulfate. ATP + Sulfate <=> Diphosphate + Adenylyl sulfate (R00529, EC 2.7.7.4). Catalysed by bifunctional enzyme CysN/CysC: cysNC (OHA_1_01227); sulfate adenylyltransferase subunit 2: cysD (OHA_1_01228).
- Adenylyl sulfate => 3'-Phosphoadenylyl sulfate. ATP + Adenylyl sulfate <=> ADP + 3'-Phosphoadenylyl sulfate (R00509, EC 2.7.1.25). Catalysed by bifunctional enzyme CysN/CysC: cysNC.

## Compounds on the reference map, across all species
ATP; ADP; CO2; Ammonia; AMP; GDP; Glycine; DNA; GTP; RNA; Glyoxylate; 3'-Phosphoadenylyl sulfate; Adenosine 3',5'-bisphosphate; Sulfate; L-Glutamine; ITP; Urea; IDP; D-Ribose 5-phosphate; 5-Phospho-alpha-D-ribose 1-diphosphate; IMP; dATP; GMP; Adenine; Carbamoyl phosphate; dADP; Oxalate; Adenosine; Adenylyl sulfate; Guanine; Hypoxanthine; dGTP; HCO3-; Inosine; ADP-ribose; Deoxyguanosine; dAMP; dGDP; dGMP; Urate; Xanthine; Guanosine; Allantoate; Deoxyadenosine; 3',5'-Cyclic AMP; (S)-Ureidoglycolate; alpha-D-Ribose 1-phosphate; Xanthosine 5'-phosphate; XTP; Oxalureate; 3',5'-Cyclic GMP; Guanosine 3',5'-bis(diphosphate); P1,P4-Bis(5'-adenosyl)tetraphosphate; P1,P4-Bis(5'-guanosyl) tetraphosphate; dIDP; dITP; 3'-AMP; Oxamate; Xanthosine; (S)-Ureidoglycine; (R)(-)-Allantoin; (S)-Allantoin; 2',3'-Cyclic AMP; N-Formiminoglycine; 5-Phosphoribosylamine; Aminoimidazole ribotide; Adenosine tetraphosphate; Inosine 5'-tetraphosphate; N6-(1,2-Dicarboxyethyl)-AMP; 5'-Phosphoribosylglycinamide; 5-Amino-4-imidazolecarboxyamide; 5'-Phosphoribosyl-N-formylglycinamide; P1,P4-Bis(5'-xanthosyl) tetraphosphate; Guanosine 3'-diphosphate 5'-triphosphate; 2-(Formamido)-N1-(5'-phosphoribosyl)acetamidine; 1-(5'-Phosphoribosyl)-5-amino-4-imidazolecarboxamide; 1-(5'-Phosphoribosyl)-5-formamido-4-imidazolecarboxamide; 1-(5-Phospho-D-ribosyl)-5-amino-4-imidazolecarboxylate; 1-(5'-Phosphoribosyl)-5-amino-4-(N-succinocarboxamide)-imidazole; 5-Aminoimidazole; Deoxyinosine; Urate-3-ribonucleoside; 5-Ureido-4-imidazole carboxylate; 5-Amino-4-imidazole carboxylate; Acetyl adenylate; Guanosine 3'-phosphate; 2',3'-Cyclic GMP; Imidazolone; 2'-Deoxyinosine 5'-phosphate; P1,P3-Bis(5'-adenosyl) triphosphate; 5'-Benzoylphosphoadenosine; 5'-Butyrylphosphoinosine; 5-Hydroxyisourate; 5-Hydroxy-2-oxo-4-ureido-2,5-dihydro-1H-imidazole-5-carboxylate; 5-Carboxyamino-1-(5-phospho-D-ribosyl)imidazole; N6-Succino-2-amino-2'-deoxyadenylate; dZMP; dZDP; dZTP; 8-Hydroxyadenine; 2,8-Dihydroxyadenine

## Modules complete in this genome
- De novo purine biosynthesis, PRPP + glutamine => IMP (M00048)
- Adenine ribonucleotide biosynthesis, IMP => ADP,ATP (M00049)
- Guanine ribonucleotide biosynthesis, IMP => GDP,GTP (M00050)
- PRPP biosynthesis, ribose-5P => PRPP (M00005)
- Guanine ribonucleotide degradation, GMP => Urate (M00959)
- Adenine ribonucleotide degradation, AMP => Urate (M00958)

## Related pathways
- Pentose phosphate pathway; Arginine biosynthesis; Alanine, aspartate and glutamate metabolism; Glycine, serine and threonine metabolism; Histidine metabolism; Glyoxylate and dicarboxylate metabolism; Thiamine metabolism; Riboflavin metabolism; Folate biosynthesis
